Organism: Blastocystis sp. ATCC 50177/Nand II. Proteins placed by automatic annotation (unreviewed entries).

Other members. Genes: AV274_1481 (A0A196SIB6)

Pathway: FMN biosynthesis (cofactor biosynthesis) in Blastocystis sp. ATCC 50177/Nand II.
